Organism: Hydrogenovibrio crunogenus. Proteins placed by automatic annotation (unreviewed entries).

Sub-pathway: glycine from L-serine
Step 1 of 1: glycine hydroxymethyltransferase (EC 2.1.2.1). Genes: glyA (GHNINEIG_01476, A0A4P7P290)
  (6R)-5,10-methylene-5,6,7,8-tetrahydrofolate + glycine + H2O = (6S)-5,6,7,8-tetrahydrofolate + L-serine [RHEA:15481]

Pathway: glycine biosynthesis (amino-acid biosynthesis) in Hydrogenovibrio crunogenus.
